Organism: Mus musculus (translated from human by orthology)
Evidence: text mining, prediction, high-throughput screens or automatic expansion of pathway diagrams; not curated as such by hand

Text-mined or predicted regulation:
1. Transcription factors without a cited paper, each regulates transcription of [this gene product]: Batf, Brf2, Nfatc1, Nfkb1, Nfkb2, Rela, Relb, Stat5a [ReMap, DoRothEA confidence D]; Cebpa, Ctcf, E2f1, Egr1, Ets1, Gata2, Mitf, Stat1, Tfap2c [PAZAR, DoRothEA confidence D]; Ep300 [ENCODE-distal]

Target: Mcoln2
Identifier: Q8K595
Protein name: Mucolipin-2